AGORA2 Blastococcus massiliensis AP3: Terpenoid backbone biosynthesis
Organism: Blastococcus massiliensis AP3
17 reactions and 9 genes.

1. 1-deoxy-D-xylulose 5-phosphate synthase (DXPS), EC 4.1.3.37
   Glyceraldehyde 3-phosphate + H+ + Pyruvate -> CO2 + 1-deoxy-D-xylulose 5-phosphate  (cytosol)
   Genes: g.208017.CDS.3035

2. 1-deoxy-D-xylulose reductoisomerase, reversible (DXPRIr), EC 1.1.1.267
   1-deoxy-D-xylulose 5-phosphate + H+ + NADPH <-> 2-C-methyl-D-erythritol 4-phosphate + NADP+  (cytosol)
   Genes: g.208017.CDS.1499

3. 2-C-methyl-D-erythritol 4-phosphate cytidylyltransferase (MEPCT), EC 2.7.7.60
   2-C-methyl-D-erythritol 4-phosphate + CTP + H+ -> 4-(cytidine 5-diphospho)-2-C-methyl-D-erythritol + Diphosphate  (cytosol)
   Genes: g.208017.CDS.1969

4. 4-(cytidine 5-diphospho)-2-C-methyl-D-erythritol kinase (CDPMEK), EC 2.7.1.148
   4-(cytidine 5-diphospho)-2-C-methyl-D-erythritol + ATP -> 2-phospho-4-(cytidine 5-diphospho)-2-C-methyl-D-erythritol + ADP + H+  (cytosol)
   Genes: g.208017.CDS.1812

5. 2-C-methyl-D-erythritol 2,4-cyclodiphosphate synthase (MECDPS), EC 4.6.1.12
   2-phospho-4-(cytidine 5-diphospho)-2-C-methyl-D-erythritol -> 2-C-methyl-D-erythritol 2,4-cyclodiphosphate + CMP  (cytosol)
   Genes: g.208017.CDS.1563

6. 2C-methyl-D-erythritol 2,4 cyclodiphosphate dehydratase (MECDPDH2), EC 1.17.7.1
   2-C-methyl-D-erythritol 2,4-cyclodiphosphate + NADH -> 1-hydroxy-2-methyl-2-(E)-butenyl 4-diphosphate + H2O + NAD+  (cytosol)
   Genes: g.208017.CDS.1125

7. 1-hydroxy-2-methyl-2-(E)-butenyl 4-diphosphate reductase (dmpp) (DMPPS), EC 1.17.1.2
   1-hydroxy-2-methyl-2-(E)-butenyl 4-diphosphate + H+ + NADH -> Dimethylallyl diphosphate + H2O + NAD+  (cytosol)
   Genes: g.208017.CDS.1030

8. 4-hydroxy-3-methylbut-2-enyl diphosphate reductase (NADP), reversible (DMPPS2r), EC 1.17.1.2
   1-hydroxy-2-methyl-2-(E)-butenyl 4-diphosphate + H+ + NADPH <-> Dimethylallyl diphosphate + H2O + NADP+  (cytosol)
   Genes: g.208017.CDS.1030

9. 1-hydroxy-2-methyl-2-(E)-butenyl 4-diphosphate reductase (ipdp) (IPDPS), EC 1.17.1.2
   1-hydroxy-2-methyl-2-(E)-butenyl 4-diphosphate + H+ + NADH -> H2O + Isopentenyl diphosphate + NAD+  (cytosol)
   Genes: g.208017.CDS.1030

10. geranylgeranyltranstransferase (GGTT), EC 2.5.1.81
   2-trans,6-trans,10-trans-geranylgeranyl diphosphate(3-) + Isopentenyl diphosphate -> all-trans-Pentaprenyl diphosphate + Diphosphate  (cytosol)
   Genes: g.208017.CDS.2884

11. trans-pentaprenyltranstransferase (PPTT), EC 2.5.1.90
   Isopentenyl diphosphate + all-trans-Pentaprenyl diphosphate -> all-trans-Hexaprenyl diphosphate + Diphosphate  (cytosol)
   Genes: g.208017.CDS.2884

12. trans-hexaprenyltranstransferase (HEXTT), EC 2.5.1.30
   all-trans-Hexaprenyl diphosphate + Isopentenyl diphosphate -> all-trans-Heptaprenyl diphosphate + Diphosphate  (cytosol)
   Genes: g.208017.CDS.2884

13. all-trans-Heptaprenyltransferase (HETT), EC 2.5.1.90
   all-trans-Heptaprenyl diphosphate + Isopentenyl diphosphate -> all-trans-Octaprenyl diphosphate + Diphosphate  (cytosol)
   Genes: g.208017.CDS.2884

14. isopentenyl-diphosphateNAD(P)+ oxidoreductase (IPDPS2), EC 1.17.1.2
   1-hydroxy-2-methyl-2-(E)-butenyl 4-diphosphate + H+ + NADPH -> H2O + Isopentenyl diphosphate + NADP+  (cytosol)
   Genes: g.208017.CDS.1030

15. geranylgeranyltransferase (GGT), EC 2.5.1.32
   2 2-trans,6-trans,10-trans-geranylgeranyl diphosphate(3-) <-> Prephytoene diphosphate + Diphosphate  (cytosol)
   Genes: g.208017.CDS.471

16. geranylgeranyltransferase (PPHTDK), EC 2.5.1.32
   Prephytoene diphosphate <-> Phytoene + Diphosphate  (cytosol)
   Genes: g.208017.CDS.471

17. geranylgeranyltransferase (PPHTDT), EC 2.5.1.32
   Prephytoene diphosphate <-> 15-cis-Phytoene + Diphosphate  (cytosol)
   Genes: g.208017.CDS.471

Genes: g.208017.CDS.1812, g.208017.CDS.1030, g.208017.CDS.1499, g.208017.CDS.3035, g.208017.CDS.471, g.208017.CDS.2884, g.208017.CDS.1125, g.208017.CDS.1563, g.208017.CDS.1969